2690837.3 (emmamglass/ProbioticsAndWomensHealth): Glucosinolate biosynthesis
Organism: Eggerthella guodeyinii
6 reactions and 1 gene.
The model file names no subsystems; reactions are grouped by the subsystem or pathway that their identifiers have in BiGG, VMH, KEGG or MetaCyc, so a group may be only a fragment of its pathway.
Gene identifiers with a prefix, such as ele:Elen_0583, appear to be sequence matches in KEGG and can belong to other species.

1. 2-(2'-methylthio)ethylmalate hydroxymutase, EC 5.4.4.-
   2-(2'-Methylthio)ethylmalate <=> 3-(2'-Methylthio)ethylmalate  (cytosol)
   Genes: ele:Elen_0583

2. 2-(3'-methylthio)heptylmalate hydroxymutase, EC 5.4.4.-
   2-(7'-Methylthio)heptylmalate <=> 3-(7'-Methylthio)heptylmalate  (cytosol)
   Genes: ele:Elen_0583

3. 2-(3'-methylthio)butylmalate hydroxymutase, EC 5.4.4.-
   2-(4'-Methylthio)butylmalate <=> 3-(4'-Methylthio)butylmalate  (cytosol)
   Genes: ele:Elen_0583

4. 2-(3'-methylthio)pentylmalate hydroxymutase, EC 5.4.4.-
   2-(5'-Methylthio)pentylmalate <=> 3-(5'-Methylthio)pentylmalate  (cytosol)
   Genes: ele:Elen_0583

5. 2-(3'-methylthio)hexylmalate hydroxymutase, EC 5.4.4.-
   2-(6'-Methylthio)hexylmalate <=> 3-(6'-Methylthio)hexylmalate  (cytosol)
   Genes: ele:Elen_0583

6. 2-(3'-methylthio)propylmalate hydroxymutase, EC 5.4.4.-
   2-(3'-Methylthio)propylmalate <=> 3-(3'-Methylthio)propylmalate  (cytosol)
   Genes: ele:Elen_0583